Methylglyoxal Metabolism in Methylosinus trichosporium OB3b
Subsystem of EMBL GEMs Methylosinus trichosporium OB3b, a genome-scale metabolic model of Methylosinus trichosporium OB3b. It holds 4 reactions and 4 genes.
The model file names no subsystems; reactions are grouped by the subsystem or pathway that their identifiers have in BiGG, VMH, KEGG or MetaCyc, so a group may be only a fragment of its pathway.

reaction | equation | compartment | EC | gene rule | PMID
Methylglyoxal synthase | Dihydroxyacetone phosphate => Methylglyoxal + Phosphate | cytosol | 4.2.3.3 | none (spontaneous) | -
Aldose reductase (methylglyoxal) | H+ + Methylglyoxal + Nicotinamide adenine dinucleotide phosphate - reduced => Acetol + Nicotinamide adenine dinucleotide phosphate | cytosol | 1.1.1.- | WP_003609366.1 or WP_040566661.1 | -
Lactoylglutathione lyase | Reduced glutathione + Methylglyoxal => (R)-S-Lactoylglutathione | cytosol | 4.4.1.5 | WP_003609102.1 | -
Hydroxyacylglutathione hydrolase | H2O + (R)-S-Lactoylglutathione => Reduced glutathione + H+ + D-Lactate | cytosol | 3.1.2.6 | WP_003609936.1 | -